L-threonine biosynthesis in Acinetobacter courvalinii

Class: Amino-acid biosynthesis. Proteins placed by automatic annotation (unreviewed entries).

Sub-pathway: L-threonine from L-aspartate
Step 1 of 5: aspartate kinase (EC 2.7.2.4). Genes: F888_01739 (N9NR70)
  L-aspartate + ATP = 4-phospho-L-aspartate + ADP [RHEA:23776]
Step 2 of 5: aspartate-semialdehyde dehydrogenase (EC 1.2.1.11). Genes: asd (F888_00059, N9Q4C9)
  L-aspartate 4-semialdehyde + phosphate + NADP(+) = 4-phospho-L-aspartate + NADPH + H(+) [RHEA:24284]
Step 3 of 5: homoserine dehydrogenase (EC 1.1.1.3). Genes: F888_00251 (N9P666)
  L-homoserine + NAD(+) = L-aspartate 4-semialdehyde + NADH + H(+) [RHEA:15757]
Step 4 of 5: homoserine kinase (EC 2.7.1.39). Genes: thrB (F888_00721, N9MKP9)
  L-homoserine + ATP = O-phospho-L-homoserine + ADP + H(+) [RHEA:13985]
Step 5 of 5: threonine synthase (EC 4.2.3.1). Genes: F888_00252 (N9RNJ3)
  O-phospho-L-homoserine + H2O = L-threonine + phosphate [RHEA:10840]
